Organism: Mus musculus
Source: Rat Genome Database disease ontology annotations
Evidence codes: ISO sequence orthology

Genes annotated directly (1):
- Apoe (apolipoprotein E): ISO from OMIM; ISO from ClinVar PMID:10432380; ISO from CTD PMID:11095479

Disease: sea-blue histiocytosis
A sphingolipidosis characterized by dysfunctional metabolism of sphingolipids.
Identifier: DOID:4423
Synonyms: sea-blue histiocyte disease; sea-blue histiocyte diseases; sea-blue histiocyte syndrome; sea-blue histiocytoses
Parent terms: is a sphingolipidosis; is a non-Langerhans-cell histiocytosis; is a Dyslipidemias
